Chorismate biosynthesis in Phenylobacterium deserti

Class: Metabolic intermediate biosynthesis. Proteins placed by automatic annotation (unreviewed entries).

Sub-pathway: chorismate from D-erythrose 4-phosphate and phosphoenolpyruvate
Step 2 of 7: 3-dehydroquinate synthase (EC 4.2.3.4). Genes: aroB (DJ018_16470, A0A328ADN9)
  7-phospho-2-dehydro-3-deoxy-D-arabino-heptonate = 3-dehydroquinate + phosphate [RHEA:21968]
Step 3 of 7: 3-dehydroquinate dehydratase (EC 4.2.1.10). Genes: aroQ (DJ018_17230, A0A328A8N9)
  3-dehydroquinate = 3-dehydroshikimate + H2O [RHEA:21096]
Step 4 of 7: shikimate dehydrogenase (NADP(+)) (EC 1.1.1.25). Genes: aroE (DJ018_05065, A0A328AWT2)
  shikimate + NADP(+) = 3-dehydroshikimate + NADPH + H(+) [RHEA:17737]
Step 5 of 7: shikimate kinase (EC 2.7.1.71). Genes: aroK (DJ018_16465, A0A328A9Y1)
  shikimate + ATP = 3-phosphoshikimate + ADP + H(+) [RHEA:13121]
Step 6 of 7: 3-phosphoshikimate 1-carboxyvinyltransferase (EC 2.5.1.19). Genes: aroA (DJ018_03805, A0A328APZ0)
  3-phosphoshikimate + phosphoenolpyruvate = 5-O-(1-carboxyvinyl)-3-phosphoshikimate + phosphate [RHEA:21256]
Step 7 of 7: chorismate synthase (EC 4.2.3.5). Genes: aroC (DJ018_08355, A0A328AW24)
  5-O-(1-carboxyvinyl)-3-phosphoshikimate = chorismate + phosphate [RHEA:21020]
